One subsystem of EMBL GEMs Salisediminibacterium haloalkalitolerans 10nlg, a genome-scale metabolic model of Salisediminibacterium haloalkalitolerans 10nlg: 10 reactions and 10 genes.
The model file names no subsystems; reactions are grouped by the subsystem or pathway that their identifiers have in BiGG, VMH, KEGG or MetaCyc, so a group may be only a fragment of its pathway.

reaction | equation | compartment | EC | gene rule | PMID
D-serine dehydrogenase | NADP+ + D-Serine ⇌ 2-Aminomalonate semialdehyde + H+ + NADPH | cytosol | - | WP_093073352.1 | -
L-serine dehydrogenase | NADP+ + L-Serine ⇌ 2-Aminomalonate semialdehyde + H+ + NADPH | cytosol | 1.1.1.276 | WP_093073352.1 or WP_093074191.1 | -
Glycerate kinase | ATP + (R)-Glycerate → D-Glycerate 2-phosphate + ADP + H+ | cytosol | 2.7.1.31 | WP_093074357.1 | -
Phosphoglycerate dehydrogenase | 3-Phospho-D-glycerate + NAD+ → 3-Phosphohydroxypyruvate + H+ + NADH | cytosol | 1.1.1.95 | WP_093071675.1 | -
Phosphoserine transaminase | 3-Phosphohydroxypyruvate + L-Glutamate → 2-Oxoglutarate + O-Phospho-L-serine | cytosol | 2.6.1.52 | WP_093072719.1 | -
Phosphoserine phosphatase (L-serine) | H2O + O-Phospho-L-serine → Phosphate + L-Serine | cytosol | 3.1.3.3 | WP_093072222.1 or WP_093072520.1 | -
Glycine hydroxymethyltransferase, reversible | L-Serine + 5,6,7,8-Tetrahydrofolate ⇌ Glycine + H2O + 5,10-Methylenetetrahydrofolate | cytosol | 2.1.2.1 | WP_093072032.1 | -
Glycine C-acetyltransferase | Acetyl-CoA + Glycine ⇌ L-2-Amino-3-oxobutanoate + CoA | cytosol | 2.3.1.37 | WP_093074435.1 | -
D-serine deaminase | D-Serine → Ammonium + Pyruvate | cytosol | 4.3.1.18 | - | -
L-threonine dehydrogenase | NAD+ + L-Threonine → L-2-Amino-3-oxobutanoate + H+ + NADH | cytosol | 1.1.1.103 | WP_093074437.1 | -

Genes: WP_093073352.1, WP_093072032.1, WP_093074435.1, WP_093074357.1, WP_093074191.1, WP_093071675.1, WP_093072719.1, WP_093072222.1, WP_093072520.1, WP_093074437.1

Subsystem: Glycine and Serine Metabolism